A KEGG organism pathway
Organism: Aedes albopictus (Asian tiger mosquito) (Eukaryotes > Animals > Insects > Diptera)
Projected from a reference pathway through KEGG orthologs, so not all of it need apply to this organism.

Interactions and regulation (reference wiring, genes placed by orthology)
- Key: -> activation, -| inhibition, => induced expression, =| repressed expression, --- binding, -+- dissociation, ..> indirect effect, -/- lost interaction, ... state change.
- 109410035 [AMFR]/109419658 [AMFR]/115265349 [AMFR] -> the complex of RpL40 group (RpL40, RpS27A, 109404633 [RP-L40e], 109404849 [UBB_C], 109622073 [UBB_C], 115269552 [UBB_C]) + Marf group (Marf, Miro, 109415872 [FKBP8], 109622626 [FKBP8], 109411692 [TOM70], 115262164 [TOM70]) (ubiquitination)
- Smurf -> the complex of RpL40 group + Marf group (ubiquitination)
- 109409434 [MARCH5]/109432699 [MARCH5] -> the complex of RpL40 group + Marf group (ubiquitination)
- the complex of Pink1/109406292 [PINK1] + 109398864 [TOM40]/109413944 [TOM40] + 109411692 [TOM70]/115262164 [TOM70] + Tom20/109425800 [TOM20] + Tom7/109417767 [TOM7] -> sina; Atg6/115267358 [BECN]
- the complex of Pink1/109406292 [PINK1] + 109398864 [TOM40]/109413944 [TOM40] + 109411692 [TOM70]/115262164 [TOM70] + Tom20/109425800 [TOM20] + Tom7/109417767 [TOM7] -> park/109404949 [PARK2] (phosphorylation)
- sina -> the complex of RpL40 group + Marf group (ubiquitination)
- park/109404949 [PARK2] -> the complex of RpL40 group + Marf group (ubiquitination)
- park/109404949 [PARK2] -| Marf
- Marf --- Opa1
- Mul1 -> the complex of RpL40 group + Marf group (ubiquitination)
- Usp8 -> park/109404949 [PARK2]
- Usp30/109408926 [USP30] -| Marf group
- CkIIalpha group (CkIIalpha, CkIIbeta, 109413239 [CSNK2A], 109401236 [CSNK2B]) -| 109407204 [FUNDC1] (phosphorylation)
- 109407204 [FUNDC1] --- 109404489 [GABARAP]/109406305 [GABARAP]/115261488 [GABARAP]
- Src64B -| 109407204 [FUNDC1] (phosphorylation)
- 109404391 [PGAM5]/109431924 [PGAM5] -| 109407204 [FUNDC1] (dephosphorylation)
- BNIP3/109423197 [BNIP3] --- 109404489 [GABARAP]/109406305 [GABARAP]/115261488 [GABARAP]
- 109418329 [EIF2AK3]/109427298 [EIF2AK3] -> 109415956 [EIF2S1] (phosphorylation)
- 109415956 [EIF2S1] -> crc/109414332 [ATF4]/109424213 [ATF4]
- crc/109414332 [ATF4]/109424213 [ATF4] => park/109404949 [PARK2]
- Ras85D/Ras64B/109398830 [RRAS2] -> 109430273 [HIF1A] (indirect effect)
- 109430273 [HIF1A] => BNIP3/109423197 [BNIP3]
- 109429565 [JNK]/109429982 [JNK]/109429983 [JNK] -> Jra (phosphorylation)
- 109415872 [FKBP8]/109622626 [FKBP8] --- 109404489 [GABARAP]/109406305 [GABARAP]/115261488 [GABARAP]
- Mul1 --- 109404489 [GABARAP]/109406305 [GABARAP]/115261488 [GABARAP]
- 109411631 [SAM50]/109427265 [SAM50] --- 109404489 [GABARAP]/109406305 [GABARAP]/115261488 [GABARAP]
- Phb2/109420933 [PHB2]/115254091 [PHB2] --- 109404489 [GABARAP]/109406305 [GABARAP]/115261488 [GABARAP]
- 109398756 [MTX] group (109398756 [MTX], 109432762 [MTX], 115265866 [MTX], 115265873 [MTX]) --- 109404489 [GABARAP]/109406305 [GABARAP]/115261488 [GABARAP]
- Rabex-5/109426137 [RABGEF1] -> Rab5
- the complex of Mon1/109405693 [MON1] + Ccz1 -> Rab7/109399841 [RAB7A]/109425352 [RAB7A]
- Fis1/109427928 [FIS1]/109428249 [FIS1] -> Tbc1d15-17
- Tbc1d15-17 -> Rab7/109399841 [RAB7A]/109425352 [RAB7A]

Genes
- Pink1 (109404477): uncharacterized protein LOC109404477 [K05688; EC 2.7.11.1]
- 109406292: uncharacterized protein LOC109406292 [K05688; EC 2.7.11.1]
- 109417767: mitochondrial import receptor subunit TOM7 homolog [K17771]
- Tom7 (109420003): mitochondrial import receptor subunit TOM7 homolog [K17771]
- 109398864: mitochondrial import receptor subunit TOM40 homolog 1 [K11518]
- 109413944: mitochondrial import receptor subunit TOM40 homolog 2 [K11518]
- Tom20 (109407537): mitochondrial import receptor subunit TOM20 homolog [K17770]
- 109425800: LOW QUALITY PROTEIN: mitochondrial import receptor subunit TOM20 homolog [K17770]
- 109411692: mitochondrial import receptor subunit TOM70 [K17768]
- 115262164: mitochondrial import receptor subunit TOM70-like [K17768]
- 109404949: LOW QUALITY PROTEIN: E3 ubiquitin-protein ligase parkin-like [K04556; EC 2.3.2.31]
- park (109413506): E3 ubiquitin-protein ligase parkin-like [K04556; EC 2.3.2.31]
- 109409434: LOW QUALITY PROTEIN: E3 ubiquitin-protein ligase MARCH5-like [K10660; EC 2.3.2.27]
- 109432699: E3 ubiquitin-protein ligase MARCH5 [K10660; EC 2.3.2.27]
- Smurf (109413135): LOW QUALITY PROTEIN: E3 ubiquitin-protein ligase SMURF2-like [K04678; EC 2.3.2.26]
- 109410035: E3 ubiquitin-protein ligase AMFR-like isoform X1 [K10636; EC 2.3.2.36]
- 109419658: E3 ubiquitin-protein ligase AMFR-like isoform X1 [K10636; EC 2.3.2.36]
- 115265349: E3 ubiquitin-protein ligase AMFR-like isoform X1 [K10636; EC 2.3.2.36]
- Mul1 (109425655): mitochondrial E3 ubiquitin protein ligase 1-like [K15688; EC 2.3.2.27]
- sina (109398018): E3 ubiquitin-protein ligase sina [K04506; EC 2.3.2.27]
- Marf (109409560): transmembrane GTPase Marf isoform X1 [K06030; EC 3.6.5.-]
- Miro (109401715): mitochondrial Rho GTPase [K07870; EC 3.6.5.-]
- 109404633: ubiquitin-60S ribosomal protein L40 [K02927]
- RpL40 (109416572): ubiquitin-60S ribosomal protein L40 [K02927]
- RpS27A (109433241): ubiquitin-40S ribosomal protein S27a [K02977]
- 109404849: polyubiquitin-C [K08770]
- 109622073: polyubiquitin-C [K08770]
- 115269552: polyubiquitin-C [K08770]
- IKKepsilon (109420658): serine/threonine-protein kinase TBK1 [K05410; EC 2.7.11.10]
- 109404489: gamma-aminobutyric acid receptor-associated protein [K08341]
- 109406305: gamma-aminobutyric acid receptor-associated protein [K08341]
- 115261488: gamma-aminobutyric acid receptor-associated protein [K08341]
- Atg6 (109430033): beclin-1-like protein [K08334]
- 115267358: beclin-1-like protein [K08334]
- Usp8 (109414138): ubiquitin carboxyl-terminal hydrolase 8 isoform X1 [K11839; EC 3.4.19.12]
- 109408926: ubiquitin carboxyl-terminal hydrolase 30 homolog [K11851; EC 3.4.19.12]
- Usp30 (115256620): ubiquitin carboxyl-terminal hydrolase 30 homolog [K11851; EC 3.4.19.12]
- 109404391: serine/threonine-protein phosphatase Pgam5, mitochondrial-like isoform X1 [K15637; EC 3.1.3.16]
- 109431924: LOW QUALITY PROTEIN: serine/threonine-protein phosphatase Pgam5, mitochondrial [K15637; EC 3.1.3.16]
- CkIIalpha (109402166): casein kinase II subunit alpha [K03097; EC 2.7.11.1]
- 109413239: casein kinase II subunit alpha [K03097; EC 2.7.11.1]
- 109401236: casein kinase II subunit beta isoform X1 [K03115]
- CkIIbeta (109413608): casein kinase II subunit beta isoform X1 [K03115]
- Src64B (109399285): tyrosine-protein kinase Src64B [K05704; EC 2.7.10.2]
- 109407204: FUN14 domain-containing protein 1-like isoform X1 [K17986]
- BNIP3 (109397285): BCL2/adenovirus E1B 19 kDa protein-interacting protein 3-like isoform X2 [K15464]
- 109423197: BCL2/adenovirus E1B 19 kDa protein-interacting protein 3 isoform X1 [K15464]
- 109415872: peptidyl-prolyl cis-trans isomerase FKBP8 isoform X1 [K09574; EC 5.2.1.8]
- 109622626: LOW QUALITY PROTEIN: peptidyl-prolyl cis-trans isomerase FKBP8-like [K09574; EC 5.2.1.8]
- 109411631: LOW QUALITY PROTEIN: SAM50-like protein CG7639 [K07277]
- 109427265: SAM50-like protein CG7639 [K07277]
- Phb2 (109412653): prohibitin-2 isoform X1 [K17081]
- 109420933: prohibitin-2 isoform X1 [K17081]
- 115254091: prohibitin-2-like isoform X1 [K17081]
- 109398756: metaxin-1 homolog [K17776]
- 109432762: metaxin-2 [K17776]
- 115265866: metaxin-2-like [K17776]
- 115265873: metaxin-2-like [K17776]
- 109418329: LOW QUALITY PROTEIN: eukaryotic translation initiation factor 2-alpha kinase-like [K08860; EC 2.7.11.1]
- 109427298: eukaryotic translation initiation factor 2-alpha kinase-like [K08860; EC 2.7.11.1]
- 109415956: eukaryotic translation initiation factor 2 subunit 1 [K03237]
- 109414332: activating transcription factor of chaperone isoform X1 [K04374]
- 109424213: activating transcription factor of chaperone-like isoform X3 [K04374]
- crc (115253756): activating transcription factor of chaperone-like isoform X1 [K04374]
- 109429565: stress-activated protein kinase JNK isoform X1 [K04440; EC 2.7.11.24]
- 109429982: stress-activated protein kinase JNK isoform X1 [K04440; EC 2.7.11.24]
- 109429983: stress-activated protein kinase JNK-like [K04440; EC 2.7.11.24]
- Jra (109408179): LOW QUALITY PROTEIN: transcription factor AP-1 [K04448]
- Ras85D (109406147): GTPase HRas [K07827]
- 109398830: ras-like protein 2 [K07830]
- Ras64B (109429151): ras-like protein 2 [K07830]
- 109430273: LOW QUALITY PROTEIN: protein similar-like [K08268]
- foxo (109419224): forkhead box protein O-like isoform X1 [K09408]
- 109423130: forkhead box protein O-like [K09408]
- Rabex-5 (109398061): LOW QUALITY PROTEIN: rab5 GDP/GTP exchange factor [K20131]
- 109426137: LOW QUALITY PROTEIN: rab5 GDP/GTP exchange factor-like [K20131]
- Rab5 (109429880): ras-related protein Rab-5B-like [K07888]
- 109405693: vacuolar fusion protein MON1 homolog A-like [K20195]
- Mon1 (115258629): LOW QUALITY PROTEIN: vacuolar fusion protein MON1 homolog A-like [K20195]
- Ccz1 (109401026): LOW QUALITY PROTEIN: vacuolar fusion protein CCZ1 homolog [K27045]
- 109399841: ras-related protein rab7-like [K07897; EC 3.6.5.2]
- 109425352: LOW QUALITY PROTEIN: ras-related protein rab7 [K07897; EC 3.6.5.2]
- Rab7 (115267037): LOW QUALITY PROTEIN: ras-related protein rab7-like [K07897; EC 3.6.5.2]
- Tbc1d15-17 (109415445): TBC1 domain family member 15 [K20168]
- 109427928: mitochondrial fission 1 protein-like [K17969]
- 109428249: mitochondrial fission 1 protein-like [K17969]
- Fis1 (115266368): mitochondrial fission 1 protein-like [K17969]
- Atg9 (109408400): LOW QUALITY PROTEIN: autophagy-related protein 9A-like [K17907]
- Opa1 (109399094): dynamin-like 120 kDa protein, mitochondrial isoform X1 [K17079; EC 3.6.5.5]
- TER94 (109405136): transitional endoplasmic reticulum ATPase TER94 [K13525]
- 115270165: transitional endoplasmic reticulum ATPase TER94 [K13525]

Name of this pathway: Mitophagy - animal - Aedes albopictus (Asian tiger mosquito)
KEGG pathway aalb04137
Class: Cellular Processes > Transport and catabolism
